One subsystem of EMBL GEMs Paracoccus sphaerophysae HAMBI 3106, a genome-scale metabolic model of Paracoccus sphaerophysae HAMBI 3106: 4 reactions and 2 genes.
The model file names no subsystems; reactions are grouped by the subsystem or pathway that their identifiers have in BiGG, VMH, KEGG or MetaCyc, so a group may be only a fragment of its pathway.

1. Adenosine 5'-phosphosulfate reductase;, EC 1.8.4.10
   Adenosine 5'-phosphosulfate + Reduced thioredoxin -> AMP + 2 H+ + Sulfite + Oxidized thioredoxin  (cytosol)
   Genes: WP_084115922.1

2. FMNH2 dependent monooxygenase
   Reduced FMN + O2 + Taurine -> Aminoacetaldehyde + FMN + H+ + H2O + Sulfite  (cytosol)

3. Aminoacetaldehyde oxidation
   Aminoacetaldehyde + H2O + NAD+ -> Glycine + 2 H+ + NADH  (cytosol)
   Genes: WP_036720008.1

4. Sulfite reductase (menaquinol) periplasmic
   3 Menaquinol 8 [cytosol] + 2 H+ [periplasm] + Sulfite [periplasm] -> 3 Menaquinone 8 [cytosol] + 3 H2O [periplasm] + Hydrogen sulfide [periplasm]

Subsystem: Sulfur metabolism